Pentose phosphate pathway - Hydrocarboniclastica marina
KEGG pathway hmi00030
Organism: Hydrocarboniclastica marina (Prokaryotes > Bacteria > other Gammaproteobacteria > Hydrocarboniclastica)
Projected from a reference pathway through KEGG orthologs, so not all of it need apply to this organism.
Class: Metabolism > Carbohydrate metabolism

The pentose phosphate pathway is a process of glucose turnover that produces NADPH as reducing equivalents and pentoses as essential parts of nucleotides. There are two different phases in the pathway. One is irreversible oxidative phase in which glucose-6P is converted to ribulose-5P by oxidative decarboxylation, and NADPH is generated. The other is reversible non-oxidative phase in which phosphorylated sugars are interconverted to generate xylulose-5P, ribulose-5P, and ribose-5P. Phosphoribosyl pyrophosphate (PRPP) formed from ribose-5P is an activated compound used in the biosynthesis of histidine and purine/pyrimidine nucleotides. This pathway map also shows the Entner-Doudoroff pathway where 6-P-gluconate is dehydrated and then cleaved into pyruvate and glyceraldehyde-3P.

Pentose phosphate pathway, non-oxidative phase, fructose-6P => ribose-5P (module M00007, complete in this genome):
1) D-Fructose 6-phosphate + D-Glyceraldehyde 3-phosphate <=> D-Erythrose 4-phosphate + D-Xylulose 5-phosphate (R01067, EC 2.2.1.1). Catalysed by transketolase: soil367_06050, soil367_06055, tkt (soil367_13340).
2) D-Erythrose 4-phosphate + D-Fructose 6-phosphate <=> Sedoheptulose 7-phosphate + D-Glyceraldehyde 3-phosphate. Sedoheptulose 7-phosphate + D-Glyceraldehyde 3-phosphate <=> D-Erythrose 4-phosphate + D-Fructose 6-phosphate (R08575, EC 2.2.1.2). Catalysed by transaldolase: tal (soil367_06385).
3) Sedoheptulose 7-phosphate + D-Glyceraldehyde 3-phosphate <=> D-Ribose 5-phosphate + D-Xylulose 5-phosphate (R01641, EC 2.2.1.1). Catalysed by transketolase: soil367_06050, soil367_06055, tkt.
4) D-Xylulose 5-phosphate <=> D-Ribulose 5-phosphate. D-Ribulose 5-phosphate <=> D-Xylulose 5-phosphate (R01529, EC 5.1.3.1). Catalysed by ribulose-phosphate 3-epimerase: soil367_15735.
5) D-Ribulose 5-phosphate <=> D-Ribose 5-phosphate. D-Ribose 5-phosphate <=> D-Ribulose 5-phosphate (R01056, EC 5.3.1.6). Catalysed by ribose 5-phosphate isomerase A: soil367_14140.

Entner-Doudoroff pathway, glucose-6P => glyceraldehyde-3P + pyruvate (module M00008, complete in this genome):
1) beta-D-Glucose 6-phosphate => D-Glucono-1,5-lactone 6-phosphate. beta-D-Glucose 6-phosphate + NADP+ <=> D-Glucono-1,5-lactone 6-phosphate + NADPH + H+ (R02736, EC 1.1.1.363, 1.1.1.49). Catalysed by glucose-6-phosphate 1-dehydrogenase: zwf (soil367_05590).
2) D-Glucono-1,5-lactone 6-phosphate => 6-Phospho-D-gluconate. D-Glucono-1,5-lactone 6-phosphate + H2O <=> 6-Phospho-D-gluconate (R02035, EC 3.1.1.31). Catalysed by 6-phosphogluconolactonase: pgl (soil367_05595).
3) 6-Phospho-D-gluconate => 2-Dehydro-3-deoxy-6-phospho-D-gluconate. 6-Phospho-D-gluconate <=> 2-Dehydro-3-deoxy-6-phospho-D-gluconate + H2O (R02036, EC 4.2.1.12). Catalysed by phosphogluconate dehydratase: soil367_05615.
4) 2-Dehydro-3-deoxy-6-phospho-D-gluconate <=> D-Glyceraldehyde 3-phosphate + Pyruvate (R05605, EC 4.1.2.14). Catalysed by 2-dehydro-3-deoxyphosphogluconate aldolase / (4S)-4-hydroxy-2-oxoglutarate aldolase: soil367_05600.

Pentose phosphate pathway (Pentose phosphate cycle) (module M00004, partly present):
1) beta-D-Glucose 6-phosphate => D-Glucono-1,5-lactone 6-phosphate. Reaction R02736 (zwf), as in step 1 of module M00008. Alternatively: beta-D-Glucose 6-phosphate + NAD+ <=> D-Glucono-1,5-lactone 6-phosphate + NADH + H+ (R10907, EC 1.1.1.363). Catalysed by glucose-6-phosphate 1-dehydrogenase: zwf.
2) D-Glucono-1,5-lactone 6-phosphate => 6-Phospho-D-gluconate. Reaction R02035 (pgl), as in step 2 of module M00008.
3) 6-Phospho-D-gluconate => D-Ribulose 5-phosphate. Reaction R01528 or R10221. No gene is listed for this step.
4) D-Ribulose 5-phosphate <=> D-Xylulose 5-phosphate. Reaction R01529 (soil367_15735), as in step 4 of module M00007.
5) From the product of step 3: D-Ribulose 5-phosphate <=> D-Ribose 5-phosphate. Reaction R01056 (soil367_14140), as in step 5 of module M00007.
6) D-Ribose 5-phosphate + D-Xylulose 5-phosphate <=> Sedoheptulose 7-phosphate + D-Glyceraldehyde 3-phosphate. Reaction R01641 (soil367_06050, soil367_06055, tkt), as in step 3 of module M00007.
7) Sedoheptulose 7-phosphate + D-Glyceraldehyde 3-phosphate <=> D-Erythrose 4-phosphate + D-Fructose 6-phosphate. Reaction R08575 (tal), as in step 2 of module M00007.
8) D-Erythrose 4-phosphate + D-Xylulose 5-phosphate <=> D-Fructose 6-phosphate + D-Glyceraldehyde 3-phosphate. Reaction R01067 (soil367_06050, soil367_06055, tkt), as in step 1 of module M00007.
9) D-Fructose 6-phosphate <=> alpha-D-Glucose 6-phosphate. alpha-D-Glucose 6-phosphate <=> D-Fructose 6-phosphate (R13199, EC 5.3.1.9). Catalysed by glucose-6-phosphate isomerase: soil367_02535.
10) alpha-D-Glucose 6-phosphate <=> beta-D-Glucose 6-phosphate (R02739, EC 5.3.1.9). Catalysed by glucose-6-phosphate isomerase: soil367_02535.

Formaldehyde assimilation, ribulose monophosphate pathway (module M00345, partly present):
1) D-Ribulose 5-phosphate + Formaldehyde <=> D-arabino-Hex-3-ulose 6-phosphate. Reaction R05338. No gene is listed for this step.
2) D-arabino-Hex-3-ulose 6-phosphate <=> D-Fructose 6-phosphate. Reaction R05339. No gene is listed for this step.
3) D-Fructose 6-phosphate => D-Fructose 1,6-bisphosphate. ATP + D-Fructose 6-phosphate <=> ADP + D-Fructose 1,6-bisphosphate (R00756, EC 2.7.1.11). Catalysed by ATP-dependent phosphofructokinase / diphosphate-dependent phosphofructokinase: soil367_04135.
4) D-Fructose 1,6-bisphosphate <=> D-Glyceraldehyde 3-phosphate. D-Fructose 1,6-bisphosphate <=> Glycerone phosphate + D-Glyceraldehyde 3-phosphate (R01068, EC 4.1.2.13). Catalysed by fructose-bisphosphate aldolase, class I: soil367_14320; fructose-bisphosphate aldolase, class II: soil367_13325.

Further reactions:
- D-Ribose 5-phosphate <=> 5-Phospho-alpha-D-ribose 1-diphosphate. ATP + D-Ribose 5-phosphate <=> AMP + 5-Phospho-alpha-D-ribose 1-diphosphate (R01049, EC 2.7.6.1). Catalysed by ribose-phosphate pyrophosphokinase: soil367_04425, soil367_14805.
- D-Xylulose 5-phosphate => D-Glyceraldehyde 3-phosphate. D-Xylulose 5-phosphate + Orthophosphate <=> Acetyl phosphate + D-Glyceraldehyde 3-phosphate + H2O (R01621, EC 4.1.2.9). Catalysed by xylulose-5-phosphate/fructose-6-phosphate phosphoketolase: soil367_14510.
- D-Fructose 6-phosphate <=> D-Fructose 1,6-bisphosphate. Diphosphate + D-Fructose 6-phosphate <=> Orthophosphate + D-Fructose 1,6-bisphosphate (R00764, EC 2.7.1.90). Catalysed by ATP-dependent phosphofructokinase / diphosphate-dependent phosphofructokinase: soil367_04135.
- alpha-D-Glucose 6-phosphate <=> beta-D-Fructose 6-phosphate (R02740, EC 5.3.1.9). Catalysed by glucose-6-phosphate isomerase: soil367_02535.
- alpha-D-Ribose 1-phosphate <=> D-Ribose 5-phosphate (R01057, EC 5.4.2.2). Catalysed by phosphomannomutase / phosphoglucomutase: soil367_15875.
- D-Glucose => D-Glucono-1,5-lactone. D-Glucose + Ubiquinone <=> D-Glucono-1,5-lactone + Ubiquinol (R06620, EC 1.1.5.2). Catalysed by quinoprotein glucose dehydrogenase: soil367_18020.

Modules complete in this genome:
- PRPP biosynthesis, ribose-5P => PRPP (M00005)
- Pentose phosphate pathway, non-oxidative phase, fructose-6P => ribose-5P (M00007)
- Entner-Doudoroff pathway, glucose-6P => glyceraldehyde-3P + pyruvate (M00008)
